arachidonate biosynthesis V (8-detaturase, mammals) in Aureococcus anophagefferens
Subsystem of phaeogem Aureococcus anophagefferens, a genome-scale metabolic model of Aureococcus anophagefferens. It holds 4 reactions and 21 genes.

- malonyl-CoA + linoleoyl-CoA + H+ -> (11Z,14Z)-3-oxoicosadienoyl-CoA + CO2 + CoA in the cytosol. RXN-16094, encoded by (EGB08274) or (EGB07889) or (EGB08492 and EGB05063) or (EGB04651) or (EGB04651 and EGB05476 and EGB05175) or (EGB06343).
- NADPH + (11Z,14Z)-3-oxoicosadienoyl-CoA + H+ -> (3R,11Z,14Z)-3-hydroxyicosadienoyl-CoA + NADP+ in the cytosol. RXN-16095, encoded by (EGB04436) or (EGB07206) or (EGB03206) or (EGB12472) or (EGB09646) or (EGB06348).
- (3R,11Z,14Z)-3-hydroxyicosadienoyl-CoA -> (2E,11Z,14Z)-icosatrienoyl-CoA + H2O in the cytosol. RXN-16096, encoded by (EGB10245 and EGB07204) or (EGB06092).
- (2E,11Z,14Z)-icosatrienoyl-CoA + NADPH + H+ -> (11Z,14Z)-icosadienoyl-CoA + NADP+ in the cytosol. RXN-16097, encoded by (EGB03883 and EGB08615) or (EGB05153) or (EGB03161).